Organism: Ostreococcus lucimarinus
Source: MapMan bin assignment (Mercator4 X4, Ensembl Plants 39)

Genes assigned to this bin (1):
- OSTLU_94056 (hypothetical protein)

MapMan bin: Phytohormones > ethylene > perception and signal transduction > EIN3-stabilizing factor (MHZ3)
Identifier: 11.5.2.5
Parent bin: Phytohormones > ethylene > perception and signal transduction
